Membrane Metabolism in Micromonospora echinospora DSM 43816
Subsystem of EMBL GEMs Micromonospora echinospora DSM 43816, a genome-scale metabolic model of Micromonospora echinospora DSM 43816. It holds 17 reactions and 7 genes.
The model file names no subsystems; reactions are grouped by the subsystem or pathway that their identifiers have in BiGG, VMH, KEGG or MetaCyc, so a group may be only a fragment of its pathway.

1. FASm220
   3 H+ + (S)-Methylmalonyl-CoA + 2 NADPH + Arachidic acid => CO2 + CoA + H2O + 2 NADP+ + Methyl behenic acid  (cytosol)
   Genes: WP_088984502.1

2. FASm240
   3 H+ + (S)-Methylmalonyl-CoA + 2 NADPH + Methyl behenic acid => CO2 + CoA + H2O + 2 NADP+ + Dimethyl lignoceric acid  (cytosol)
   Genes: WP_088984502.1

3. FASm260
   3 H+ + (S)-Methylmalonyl-CoA + 2 NADPH + Dimethyl lignoceric acid => CO2 + CoA + H2O + 2 NADP+ + Tri-methyl hexacosanoate  (cytosol)
   Genes: WP_088984502.1

4. FASm280
   3 H+ + (S)-Methylmalonyl-CoA + 2 NADPH + Tri-methyl hexacosanoate => CO2 + CoA + H2O + 2 NADP+ + Tetra-methyl octacosanoate  (cytosol)
   Genes: WP_088984502.1

5. PDIMAS
   2 H+ + 2 Tetra-methyl octacosanoate + Phthiocerol A => 2 H2O + Phthiocerol dimycocerosate A (Mtb)  (cytosol)
   Genes: WP_088982655.1

6. PPDIMAS
   2 H+ + 2 Tetra-methyl octacosanoate + Phenolphtiocerol => 2 H2O + Phenol phthiocerol dimycocerosate (Mtb)  (cytosol)
   Genes: WP_088982655.1

7. AACPS11
   4-Hydroxybenzoate + Acyl carrier protein + ATP => AMP + Diphosphate + 4-hydroxybenzoyl ACP  (cytosol)

8. FASPHDCA
   24 H+ + 8 Malonyl-[acyl-carrier protein] + 16 NADPH + 4-hydroxybenzoyl ACP => 8 Acyl carrier protein + 8 CO2 + 8 H2O + 16 NADP+ + Phenol palmitic acid ACP  (cytosol)

9. ARACHTA
   Acyl carrier protein + Arachidyl coenzyme A <=> CoA + Eicosanoyl-ACP (n-C20:0)  (cytosol)

10. PREPTHS
   14 H+ + 2 Malonyl-CoA + 2 (S)-Methylmalonyl-CoA + 10 NADPH + Eicosanoyl-ACP (n-C20:0) => 2 CO2 + 4 CoA + 5 H2O + 10 NADP+ + Phthiocerol precursor bound ACP  (cytosol)
   Genes: WP_088984493.1 and WP_088984495.1 and WP_088984496.1 and WP_088984502.1 and WP_088985967.1

11. PREPHACPH
   H2O + Phthiocerol precursor bound ACP => Acyl carrier protein + H+ + Phthiocerol precursor  (cytosol)
   Genes: WP_088983701.1

12. PHTHDLS
   H+ + Phthiocerol precursor => CO2 + Phthiodolone  (cytosol)

13. PHTHS
   S-Adenosyl-L-methionine + NADPH + Phthiodolone => S-Adenosyl-L-homocysteine + NADP+ + Phthiocerol A  (cytosol)

14. PREPTHS2
   14 H+ + 2 Malonyl-CoA + 2 (S)-Methylmalonyl-CoA + 10 NADPH + Phenol palmitic acid ACP => 2 CO2 + 4 CoA + 5 H2O + 10 NADP+ + Phenolic phthiocerol precursor bound ACP  (cytosol)
   Genes: WP_088984493.1 and WP_088984495.1 and WP_088984496.1 and WP_088984502.1 and WP_088985967.1

15. PREPPACPH
   H2O + Phenolic phthiocerol precursor bound ACP => Acyl carrier protein + H+ + Phenolic phthiocerol precursor  (cytosol)
   Genes: WP_088983701.1

16. PHTHDLS2
   H+ + Phenolic phthiocerol precursor => CO2 + Phenolic phthiodiolone  (cytosol)

17. PHTHS2
   S-Adenosyl-L-methionine + NADPH + Phenolic phthiodiolone => S-Adenosyl-L-homocysteine + NADP+ + Phenolphtiocerol  (cytosol)